GMP biosynthesis in Tritrichomonas foetus

Class: Purine metabolism. Proteins placed by automatic annotation (unreviewed entries).

Sub-pathway: GMP from XMP (L-Gln route)
Step 1 of 1: GMP synthase (glutamine-hydrolyzing) (EC 6.3.5.2). Genes: guaA (TRFO_19467, A0A1J4KNR0)
  XMP + L-glutamine + ATP + H2O = GMP + L-glutamate + AMP + diphosphate + 2 H(+) [RHEA:11680]
